L-kynurenine degradation in Bursaphelenchus okinawaensis

Class: Amino-acid degradation. Proteins placed by automatic annotation (unreviewed entries).

Sub-pathway: L-alanine and anthranilate from L-kynurenine
Step 1 of 1: kynureninase (EC 3.7.1.3). Genes: BOKJ2_LOCUS12431 (A0A811LIK3)
  L-kynurenine + H2O = anthranilate + L-alanine + H(+) [RHEA:16813]
  3-hydroxy-L-kynurenine + H2O = 3-hydroxyanthranilate + L-alanine + H(+) [RHEA:25143]
